Organism: Sequoiadendron giganteum
Source: MapMan bin assignment (PLAZA 5.0)

Genes assigned to this bin (1):
- SEGI_05295

MapMan bin: Coenzyme metabolism > phylloquinone biosynthesis > salvage phytyl-diphosphate biosynthesis > phytyl-phosphate kinase (VTE6)
Identifier: 7.14.1.1
Parent bin: Coenzyme metabolism > phylloquinone biosynthesis > salvage phytyl-diphosphate biosynthesis
